Glycerolipid metabolism - Chlorobaculum tepidum
KEGG pathway cte00561
Organism: Chlorobaculum tepidum (Prokaryotes > Bacteria > Chlorobiota > Chlorobaculum)
Projected from a reference pathway through KEGG orthologs, so not all of it need apply to this organism.
Class: Metabolism > Lipid metabolism

Reactions:
* 1-Acyl-sn-glycerol 3-phosphate => Phosphatidate. Phosphatidate + CoA <=> 1-Acyl-sn-glycerol 3-phosphate + Acyl-CoA (R02241, EC 2.3.1.51). Catalysed by 1-acyl-sn-glycerol-3-phosphate acyltransferase: plsC (CT2036), CT0892.
* Glycerol => sn-Glycerol 3-phosphate. ATP + Glycerol <=> ADP + sn-Glycerol 3-phosphate (R00847, EC 2.7.1.30). Catalysed by glycerol kinase: glpK (CT0185).
* Acyl phosphate + sn-Glycerol 3-phosphate => 1-Acyl-sn-glycerol 3-phosphate. Acyl phosphate + sn-Glycerol 3-phosphate <=> 1-Acyl-sn-glycerol 3-phosphate + Orthophosphate (R12241, EC 2.3.1.275). Catalysed by acyl phosphate:glycerol-3-phosphate acyltransferase: CT0093.
* D-Glyceraldehyde <=> D-Glycerate. D-Glyceraldehyde + NAD+ + H2O <=> D-Glycerate + NADH + H+ (R01752, EC 1.2.1.3). Catalysed by aldehyde dehydrogenase (NAD+): aldA (CT1886).
* Acyl-[acyl-carrier protein] => Acyl phosphate. Acyl-[acyl-carrier protein] + Orthophosphate <=> Acyl phosphate + Acyl-carrier protein (R12240, EC 2.3.1.274). Catalysed by phosphate acyltransferase: plsX (CT2113).
